Glycerophospholipid metabolism in Lactobacillus concavus DSM 17758
Subsystem of EMBL GEMs Lactobacillus concavus DSM 17758, a genome-scale metabolic model of Lactobacillus concavus DSM 17758. It holds 92 reactions and 10 genes.
The model file names no subsystems; reactions are grouped by the subsystem or pathway that their identifiers have in BiGG, VMH, KEGG or MetaCyc, so a group may be only a fragment of its pathway.

1. Acyl-(acyl carrier protein):phosphate acyltransferase (C12:0)
   Dodecanoyl-ACP (n-C12:0ACP) + H+ + Phosphate -> Acyl carrier protein + Dodecanoly-phosphate (n-C12:0)  (cytosol)
   Genes: WP_057822994.1 or (WP_057822992.1 and WP_057822994.1)

2. Acyl-phosphate:glycerol-3-phosphate acyltransferase (C12:0)
   Dodecanoly-phosphate (n-C12:0) + Glycerol 3-phosphate -> 1-dodecanoyl-sn-glycerol 3-phosphate + H+ + Phosphate  (cytosol)
   Genes: WP_057823951.1

3. 1-tetradecanoyl-sn-glycerol 3-phosphate O-acyltransferase (n-C12:0), EC 2.3.1.51
   1-dodecanoyl-sn-glycerol 3-phosphate + Dodecanoyl-ACP (n-C12:0ACP) -> Acyl carrier protein + 1,2-didodecanoyl-sn-glycerol 3-phosphate  (cytosol)
   Genes: WP_014386900.1

4. CDP-diacylglycerol synthetase (n-C12:0), EC 2.7.7.41
   CTP + H+ + 1,2-didodecanoyl-sn-glycerol 3-phosphate -> CDP-1,2-didodecanoylglycerol + Diphosphate  (cytosol)
   Genes: WP_057824390.1

5. Phosphatidylglycerol synthase (n-C12:0), EC 2.7.8.5
   CDP-1,2-didodecanoylglycerol + Glycerol 3-phosphate -> CMP + H+ + Phosphatidylglycerophosphate (didodecanoyl, n-C12:0)  (cytosol)

6. Acylphosphatase (C12:0)
   Dodecanoly-phosphate (n-C12:0) + H2O -> Dodecanoate (n-C12:0) + 2 H+ + Phosphate  (cytosol)
   Genes: WP_057823096.1

7. 2-acyl-glycerophospho-ethanolamine acyltransferase (n-C12:0)
   2-Acyl-sn-glycero-3-phosphoethanolamine (n-C12:0) + ATP + Dodecanoate (n-C12:0) -> AMP + Phosphatidylethanolamine (didodecanoyl, n-C12:0) + Diphosphate  (cytosol)

8. Acyl-(acyl carrier protein):phosphate acyltransferase (C14:0)
   H+ + Myristoyl-ACP (n-C14:0ACP) + Phosphate -> Acyl carrier protein + Tetradecanoyl-phosphate (n-C14:0)  (cytosol)
   Genes: WP_057822994.1 or (WP_057822992.1 and WP_057822994.1)

9. Acyl-phosphate:glycerol-3-phosphate acyltransferase (C14:0)
   Glycerol 3-phosphate + Tetradecanoyl-phosphate (n-C14:0) -> 1-tetradecanoyl-sn-glycerol 3-phosphate + H+ + Phosphate  (cytosol)
   Genes: WP_057823951.1

10. 1-tetradecanoyl-sn-glycerol 3-phosphate O-acyltransferase (n-C14:0), EC 2.3.1.51
   1-tetradecanoyl-sn-glycerol 3-phosphate + Myristoyl-ACP (n-C14:0ACP) -> Acyl carrier protein + 1,2-ditetradecanoyl-sn-glycerol 3-phosphate  (cytosol)
   Genes: WP_014386900.1

11. CDP-diacylglycerol synthetase (n-C14:0), EC 2.7.7.41
   CTP + H+ + 1,2-ditetradecanoyl-sn-glycerol 3-phosphate -> CDP-1,2-ditetradecanoylglycerol + Diphosphate  (cytosol)
   Genes: WP_057824390.1

12. Phosphatidylglycerol synthase (n-C14:0)
   CDP-1,2-ditetradecanoylglycerol + Glycerol 3-phosphate -> CMP + H+ + Phosphatidylglycerophosphate (ditetradecanoyl, n-C14:0)  (cytosol)

13. Acylphosphatase (C14:0)
   H2O + Tetradecanoyl-phosphate (n-C14:0) -> 2 H+ + Phosphate + Tetradecanoate (n-C14:0)  (cytosol)
   Genes: WP_057823096.1

14. 2-acyl-glycerophospho-ethanolamine acyltransferase (n-C14:0)
   2-Acyl-sn-glycero-3-phosphoethanolamine (n-C14:0) + ATP + Tetradecanoate (n-C14:0) -> AMP + Phosphatidylethanolamine (ditetradecanoyl, n-C14:0) + Diphosphate  (cytosol)

15. Acyl-(acyl carrier protein):phosphate acyltransferase (C14:1)
   H+ + Phosphate + Cis-tetradec-7-enoyl-[acyl-carrier protein] (n-C14:1) -> Acyl carrier protein + Tetradecanoyl-phosphate (n-C14:1)  (cytosol)
   Genes: WP_057822994.1 or (WP_057822992.1 and WP_057822994.1)

16. Acylphosphatase (C14:1)
   H2O + Tetradecanoyl-phosphate (n-C14:1) -> 2 H+ + Phosphate + Tetradecenoate (n-C14:1)  (cytosol)
   Genes: WP_057823096.1

17. Acyl-(acyl carrier protein):phosphate acyltransferase (C16:0)
   H+ + Palmitoyl-ACP (n-C16:0ACP) + Phosphate -> Acyl carrier protein + Hexadecanoyl-phosphate (n-C16:0)  (cytosol)
   Genes: WP_057822994.1 or (WP_057822992.1 and WP_057822994.1)

18. Acyl-phosphate:glycerol-3-phosphate acyltransferase (C16:0)
   Glycerol 3-phosphate + Hexadecanoyl-phosphate (n-C16:0) -> 1-hexadecanoyl-sn-glycerol 3-phosphate + H+ + Phosphate  (cytosol)
   Genes: WP_057823951.1

19. 1-hexadecanoyl-sn-glycerol 3-phosphate O-acyltransferase (n-C16:0), EC 2.3.1.51
   1-hexadecanoyl-sn-glycerol 3-phosphate + Palmitoyl-ACP (n-C16:0ACP) -> Acyl carrier protein + 1,2-dihexadecanoyl-sn-glycerol 3-phosphate  (cytosol)
   Genes: WP_014386900.1

20. CDP-diacylglycerol synthetase (n-C16:0), EC 2.7.7.41
   CTP + H+ + 1,2-dihexadecanoyl-sn-glycerol 3-phosphate -> CDP-1,2-dihexadecanoylglycerol + Diphosphate  (cytosol)
   Genes: WP_057824390.1

21. CDPPT160
   CDP-1,2-dihexadecanoylglycerol + Myo-Inositol -> CMP + H+ + Phosphatidyl 1D myo inositol  (cytosol)

22. Phosphatidylglycerol synthase (n-C16:0), EC 2.7.8.5
   CDP-1,2-dihexadecanoylglycerol + Glycerol 3-phosphate -> CMP + H+ + Phosphatidylglycerophosphate (dihexadecanoyl, n-C16:0)  (cytosol)

23. Acylphosphatase (C16:0)
   H2O + Hexadecanoyl-phosphate (n-C16:0) -> 2 H+ + Hexadecanoate (n-C16:0) + Phosphate  (cytosol)
   Genes: WP_057823096.1

24. 2-acyl-glycerophospho-ethanolamine acyltransferase (n-C16:0), EC 2.3.1.40
   2-Acyl-sn-glycero-3-phosphoethanolamine (n-C16:0) + ATP + Hexadecanoate (n-C16:0) -> AMP + Phosphatidylethanolamine (dihexadecanoyl, n-C16:0) + Diphosphate  (cytosol)

25. Acyl-(acyl carrier protein):phosphate acyltransferase (C16:1)
   H+ + Cis-hexadec-9-enoyl-[acyl-carrier protein] (n-C16:1) + Phosphate -> Acyl carrier protein + Hexadecanoyl-phosphate (n-C16:1)  (cytosol)
   Genes: WP_057822994.1 or (WP_057822992.1 and WP_057822994.1)

26. Acyl-phosphate:glycerol-3-phosphate acyltransferase (C16:1)
   Glycerol 3-phosphate + Hexadecanoyl-phosphate (n-C16:1) -> 1-hexadec-9-enoyl-sn-glycerol 3-phosphate + H+ + Phosphate  (cytosol)
   Genes: WP_057823951.1

27. 1-hexadec-7-enoyl-sn-glycerol 3-phosphate O-acyltransferase (n-C16:1), EC 2.3.1.51
   1-hexadec-9-enoyl-sn-glycerol 3-phosphate + Cis-hexadec-9-enoyl-[acyl-carrier protein] (n-C16:1) -> Acyl carrier protein + 1,2-dihexadec-9-enoyl-sn-glycerol 3-phosphate  (cytosol)
   Genes: WP_014386900.1

28. CDP-diacylglycerol synthetase (n-C16:1), EC 2.7.7.41
   CTP + H+ + 1,2-dihexadec-9-enoyl-sn-glycerol 3-phosphate -> CDP-1,2-dihexadec-9-enoylglycerol + Diphosphate  (cytosol)
   Genes: WP_057824390.1

29. Phosphatidylglycerol synthase (n-C16:1), EC 2.7.8.5
   CDP-1,2-dihexadec-9-enoylglycerol + Glycerol 3-phosphate -> CMP + H+ + Phosphatidylglycerophosphate (dihexadec-9-enoyl, n-C16:1)  (cytosol)

30. Acylphosphatase (C16:1)
   H2O + Hexadecanoyl-phosphate (n-C16:1) -> 2 H+ + Hexadecenoate (n-C16:1) + Phosphate  (cytosol)
   Genes: WP_057823096.1

31. 2-acyl-glycerophospho-ethanolamine acyltransferase (n-C16:1)
   2-Acyl-sn-glycero-3-phosphoethanolamine (n-C16:1) + ATP + Hexadecenoate (n-C16:1) -> AMP + Phosphatidylethanolamine (dihexadec-9enoyl, n-C16:1) + Diphosphate  (cytosol)

32. 2-acyl-glycerophospho-glycerol acyltransferase (n-C16:1)
   2-Acyl-sn-glycero-3-phosphoglycerol (n-C16:1) + ATP + Hexadecenoate (n-C16:1) -> AMP + Phosphatidylglycerol (dihexadec-9-enoyl, n-C16:1) + Diphosphate  (cytosol)

33. Acyl-(acyl carrier protein):phosphate acyltransferase (C18:0)
   H+ + Octadecanoyl-ACP (n-C18:0ACP) + Phosphate -> Acyl carrier protein + Octadecanoyl-phosphate (n-C18:0)  (cytosol)
   Genes: WP_057822994.1 or (WP_057822992.1 and WP_057822994.1)

34. Acyl-phosphate:glycerol-3-phosphate acyltransferase (C18:0)
   Glycerol 3-phosphate + Octadecanoyl-phosphate (n-C18:0) -> 1-octadecanoyl-sn-glycerol 3-phosphate + H+ + Phosphate  (cytosol)
   Genes: WP_057823951.1

35. 1-octadecanoyl-sn-glycerol 3-phosphate O-acyltransferase (n-C18:0), EC 2.3.1.51
   1-octadecanoyl-sn-glycerol 3-phosphate + Octadecanoyl-ACP (n-C18:0ACP) -> Acyl carrier protein + 1,2-dioctadecanoyl-sn-glycerol 3-phosphate  (cytosol)
   Genes: WP_014386900.1

36. CDP-diacylglycerol synthetase (n-C18:0), EC 2.7.7.41
   CTP + H+ + 1,2-dioctadecanoyl-sn-glycerol 3-phosphate -> CDP-1,2-dioctadecanoylglycerol + Diphosphate  (cytosol)
   Genes: WP_057824390.1

37. Phosphatidylglycerol synthase (n-C18:0), EC 2.7.8.5
   CDP-1,2-dioctadecanoylglycerol + Glycerol 3-phosphate -> CMP + H+ + Phosphatidylglycerophosphate (dioctadecanoyl, n-C18:0)  (cytosol)

38. Phosphatidylserine syntase (n-C18:0), EC 2.7.8.8
   CDP-1,2-dioctadecanoylglycerol + L-Serine -> CMP + H+ + Phosphatidylserine (dioctadecanoyl, n-C18:0)  (cytosol)

39. Phosphatidylserine decarboxylase (n-C18:0), EC 4.1.1.65
   H+ + Phosphatidylserine (dioctadecanoyl, n-C18:0) -> CO2 + Phosphatidylethanolamine (dioctadecanoyl, n-C18:0)  (cytosol)

40. Acylphosphatase (C18:0)
   H2O + Octadecanoyl-phosphate (n-C18:0) -> 2 H+ + Octadecanoate (n-C18:0) + Phosphate  (cytosol)
   Genes: WP_057823096.1

41. Acyl-(acyl carrier protein):phosphate acyltransferase (C18:1)
   H+ + Cis-octadec-11-enoyl-[acyl-carrier protein] (n-C18:1) + Phosphate -> Acyl carrier protein + Octadecanoyl-phosphate (n-C18:1)  (cytosol)
   Genes: WP_057822994.1 or (WP_057822992.1 and WP_057822994.1)

42. Acyl-phosphate:glycerol-3-phosphate acyltransferase (C18:1)
   Glycerol 3-phosphate + Octadecanoyl-phosphate (n-C18:1) -> 1-octadec-11-enoyl-sn-glycerol 3-phosphate + H+ + Phosphate  (cytosol)
   Genes: WP_057823951.1

43. 1-octadec-7-enoyl-sn-glycerol 3-phosphate O-acyltransferase (n-C18:1), EC 2.3.1.51
   1-octadec-11-enoyl-sn-glycerol 3-phosphate + Cis-octadec-11-enoyl-[acyl-carrier protein] (n-C18:1) -> Acyl carrier protein + 1,2-dioctadec-11-enoyl-sn-glycerol 3-phosphate  (cytosol)
   Genes: WP_014386900.1

44. CDP-diacylglycerol synthetase (n-C18:1), EC 2.7.7.41
   CTP + H+ + 1,2-dioctadec-11-enoyl-sn-glycerol 3-phosphate -> CDP-1,2-dioctadec-11-enoylglycerol + Diphosphate  (cytosol)
   Genes: WP_057824390.1

45. Phosphatidylglycerol synthase (n-C18:1), EC 2.7.8.5
   CDP-1,2-dioctadec-11-enoylglycerol + Glycerol 3-phosphate -> CMP + H+ + Phosphatidylglycerophosphate (dioctadec-11-enoyl, n-C18:1)  (cytosol)

46. Acylphosphatase (C18:1)
   H2O + Octadecanoyl-phosphate (n-C18:1) -> 2 H+ + Octadecenoate (n-C18:1) + Phosphate  (cytosol)
   Genes: WP_057823096.1

47. 2-acyl-glycerophospho-ethanolamine acyltransferase (n-C18:1)
   2-Acyl-sn-glycero-3-phosphoethanolamine (n-C18:1) + ATP + Octadecenoate (n-C18:1) -> AMP + Phosphatidylethanolamine (dioctadec-11-enoyl, n-C18:1) + Diphosphate  (cytosol)

48. Diacylglycerol kinase (n-C12:0)
   1,2-Diacyl-sn-glycerol (didodecanoyl, n-C12:0) + ATP -> ADP + H+ + 1,2-didodecanoyl-sn-glycerol 3-phosphate  (cytosol)
   Genes: WP_083479075.1

49. Diacylglycerol kinase (n-C14:0)
   1,2-Diacyl-sn-glycerol (ditetradecanoyl, n-C14:0) + ATP -> ADP + H+ + 1,2-ditetradecanoyl-sn-glycerol 3-phosphate  (cytosol)
   Genes: WP_083479075.1

50. Diacylglycerol kinase (n-C16:0), EC 2.7.1.107
   1,2-Diacyl-sn-glycerol (dihexadecanoyl, n-C16:0) + ATP -> ADP + H+ + 1,2-dihexadecanoyl-sn-glycerol 3-phosphate  (cytosol)
   Genes: WP_083479075.1

51. Diacylglycerol kinase (n-C18:0)
   1,2-Diacyl-sn-glycerol (dioctadecanoyl, n-C18:0) + ATP -> ADP + H+ + 1,2-dioctadecanoyl-sn-glycerol 3-phosphate  (cytosol)
   Genes: WP_083479075.1

52. Diacylglycerol kinase (n-C18:1)
   1,2-Diacyl-sn-glycerol (dioctadec-11-enoyl, n-C18:1) + ATP -> ADP + H+ + 1,2-dioctadec-11-enoyl-sn-glycerol 3-phosphate  (cytosol)
   Genes: WP_083479075.1

53. Lysophospholipase L2 (2-acylglycerophosphoglycerol, n-C12:0)
   2-Acyl-sn-glycero-3-phosphoglycerol (n-C12:0) + H2O -> Dodecanoate (n-C12:0) + Glycerophosphoglycerol + H+  (cytosol)

54. Glycerophosphodiester phosphodiesterase (Glycerophosphoglycerol), EC 3.1.4.46
   Glycerophosphoglycerol + H2O -> Glycerol + Glycerol 3-phosphate + H+  (cytosol)
   Genes: WP_083479100.1

55. Glycerol-3-phosphate acyltransferase (C12:0), EC 2.3.1.15
   Dodecanoyl-ACP (n-C12:0ACP) + Glycerol 3-phosphate -> 1-dodecanoyl-sn-glycerol 3-phosphate + Acyl carrier protein  (cytosol)
   Genes: WP_057822994.1

56. Glycerol-3-phosphate acyltransferase (C14:0), EC 2.3.1.15
   Glycerol 3-phosphate + Myristoyl-ACP (n-C14:0ACP) -> 1-tetradecanoyl-sn-glycerol 3-phosphate + Acyl carrier protein  (cytosol)
   Genes: WP_057822994.1

57. Glycerol-3-phosphate acyltransferase (C16:0), EC 2.3.1.15
   Glycerol 3-phosphate + Palmitoyl-ACP (n-C16:0ACP) -> 1-hexadecanoyl-sn-glycerol 3-phosphate + Acyl carrier protein  (cytosol)
   Genes: WP_057822994.1 or WP_057823951.1

58. Glycerol-3-phosphate acyltransferase (C16:1), EC 2.3.1.15
   Glycerol 3-phosphate + Cis-hexadec-9-enoyl-[acyl-carrier protein] (n-C16:1) -> 1-hexadec-9-enoyl-sn-glycerol 3-phosphate + Acyl carrier protein  (cytosol)
   Genes: WP_057822994.1 or WP_057823951.1

59. Glycerol-3-phosphate acyltransferase (C18:0), EC 2.3.1.15
   Glycerol 3-phosphate + Octadecanoyl-ACP (n-C18:0ACP) -> 1-octadecanoyl-sn-glycerol 3-phosphate + Acyl carrier protein  (cytosol)
   Genes: WP_057822994.1 or WP_057823951.1

60. Glycerol-3-phosphate acyltransferase (C18:1), EC 2.3.1.15
   Glycerol 3-phosphate + Cis-octadec-11-enoyl-[acyl-carrier protein] (n-C18:1) -> 1-octadec-11-enoyl-sn-glycerol 3-phosphate + Acyl carrier protein  (cytosol)
   Genes: WP_057822994.1 or WP_057823951.1

61. Glycerol-3-phosphate dehydrogenase (NAD), EC 1.1.1.94
   Glycerol 3-phosphate + NAD+ <-> Dihydroxyacetone phosphate + H+ + NADH  (cytosol)
   Genes: WP_057825774.1

62. Glycerol 3 phosphate dehydrogenase  menaquinone 7
   Glycerol 3-phosphate + Menaquinone 7 -> Dihydroxyacetone phosphate + Menaquinol 7  (cytosol)
   Genes: WP_057823703.1

63. Lysophospholipase L2 (2-acylglycerophosphoglycerol, n-C14:0)
   2-Acyl-sn-glycero-3-phosphoglycerol (n-C14:0) + H2O -> Glycerophosphoglycerol + H+ + Tetradecanoate (n-C14:0)  (cytosol)

64. Lysophospholipase L2 (2-acylglycerophosphoglycerol, n-C16:0)
   2-Acyl-sn-glycero-3-phosphoglycerol (n-C16:0) + H2O -> Glycerophosphoglycerol + H+ + Hexadecanoate (n-C16:0)  (cytosol)

65. Lysophospholipase L2 (2-acylglycerophosphoglycerol, n-C16:1)
   2-Acyl-sn-glycero-3-phosphoglycerol (n-C16:1) + H2O -> Glycerophosphoglycerol + H+ + Hexadecenoate (n-C16:1)  (cytosol)

66. Lysophospholipase L2 (2-acylglycerophosphoglycerol, n-C18:0)
   2-Acyl-sn-glycero-3-phosphoglycerol (n-C18:0) + H2O -> Glycerophosphoglycerol + H+ + Octadecanoate (n-C18:0)  (cytosol)

67. Lysophospholipase L2 (2-acylglycerophosphoglycerol, n-C18:1)
   2-Acyl-sn-glycero-3-phosphoglycerol (n-C18:1) + H2O -> Glycerophosphoglycerol + H+ + Octadecenoate (n-C18:1)  (cytosol)

68. Phosphatidate phosphatase (periplasmic, n-C12:0)
   H2O + 1,2-didodecanoyl-sn-glycerol 3-phosphate -> 1,2-Diacyl-sn-glycerol (didodecanoyl, n-C12:0) + Phosphate  (periplasm)

69. Phosphatidate phosphatase (periplasmic, n-C14:0)
   H2O + 1,2-ditetradecanoyl-sn-glycerol 3-phosphate -> 1,2-Diacyl-sn-glycerol (ditetradecanoyl, n-C14:0) + Phosphate  (periplasm)

70. Phosphatidate phosphatase (periplasmic, n-C18:0)
   H2O + 1,2-dioctadecanoyl-sn-glycerol 3-phosphate -> 1,2-Diacyl-sn-glycerol (dioctadecanoyl, n-C18:0) + Phosphate  (periplasm)

71. Phosphatidate phosphatase (periplasmic, n-C18:1)
   H2O + 1,2-dioctadec-11-enoyl-sn-glycerol 3-phosphate -> 1,2-Diacyl-sn-glycerol (dioctadec-11-enoyl, n-C18:1) + Phosphate  (periplasm)

72. Phosphatidylglycerol phosphate phosphatase (periplasm, n-C14:0), EC 3.1.3.27
   H2O + Phosphatidylglycerophosphate (didodecanoyl, n-C12:0) -> Phosphatidylglycerol (didodecanoyl, n-C12:0) + Phosphate  (periplasm)

73. Phospholipase A1 (phosphatidylglycerol, n-C12:0) (periplasm)
   H2O + Phosphatidylglycerol (didodecanoyl, n-C12:0) -> 2-Acyl-sn-glycero-3-phosphoglycerol (n-C12:0) + Dodecanoate (n-C12:0) + H+  (periplasm)

74. Phosphatidylglycerol phosphate phosphatase (periplasm, n-C14:0)
   H2O + Phosphatidylglycerophosphate (ditetradecanoyl, n-C14:0) -> Phosphatidylglycerol (ditetradecanoyl, n-C14:0) + Phosphate  (periplasm)

75. Phospholipase A1 (phosphatidylglycerol, n-C14:0) (periplasm)
   H2O + Phosphatidylglycerol (ditetradecanoyl, n-C14:0) -> 2-Acyl-sn-glycero-3-phosphoglycerol (n-C14:0) + H+ + Tetradecanoate (n-C14:0)  (periplasm)

76. Phosphatidylglycerol phosphate phosphatase (periplasm, n-C16:0), EC 3.1.3.27
   H2O + Phosphatidylglycerophosphate (dihexadecanoyl, n-C16:0) -> Phosphatidylglycerol (dihexadecanoyl, n-C16:0) + Phosphate  (periplasm)

77. Phospholipase A1 (phosphatidylglycerol, n-C16:0) (periplasm)
   H2O + Phosphatidylglycerol (dihexadecanoyl, n-C16:0) -> 2-Acyl-sn-glycero-3-phosphoglycerol (n-C16:0) + H+ + Hexadecanoate (n-C16:0)  (periplasm)

78. Phosphatidylglycerol phosphate phosphatase (periplasm, n-C16:1), EC 3.1.3.27
   H2O + Phosphatidylglycerophosphate (dihexadec-9-enoyl, n-C16:1) -> Phosphatidylglycerol (dihexadec-9-enoyl, n-C16:1) + Phosphate  (periplasm)

79. Phospholipase A1 (phosphatidylglycerol, n-C16:1) (periplasm)
   H2O + Phosphatidylglycerol (dihexadec-9-enoyl, n-C16:1) -> 2-Acyl-sn-glycero-3-phosphoglycerol (n-C16:1) + H+ + Hexadecenoate (n-C16:1)  (periplasm)

80. Phosphatidylglycerol phosphate phosphatase (periplasm, n-C18:0), EC 3.1.3.27
   H2O + Phosphatidylglycerophosphate (dioctadecanoyl, n-C18:0) -> Phosphatidylglycerol (dioctadecanoyl, n-C18:0) + Phosphate  (periplasm)

81. Phospholipase A1 (phosphatidylglycerol, n-C18:0) (periplasm)
   H2O + Phosphatidylglycerol (dioctadecanoyl, n-C18:0) -> 2-Acyl-sn-glycero-3-phosphoglycerol (n-C18:0) + H+ + Octadecanoate (n-C18:0)  (periplasm)

82. Phosphatidylglycerol phosphate phosphatase (periplasm, n-C18:1), EC 3.1.3.27
   H2O + Phosphatidylglycerophosphate (dioctadec-11-enoyl, n-C18:1) -> Phosphatidylglycerol (dioctadec-11-enoyl, n-C18:1) + Phosphate  (periplasm)

83. Phospholipase A1 (phosphatidylglycerol, n-C18:1) (periplasm)
   H2O + Phosphatidylglycerol (dioctadec-11-enoyl, n-C18:1) -> 2-Acyl-sn-glycero-3-phosphoglycerol (n-C18:1) + H+ + Octadecenoate (n-C18:1)  (periplasm)

84. Phospholipase A1 (phosphatidylethanolamine, n-C12:0) (periplasm)
   H2O + Phosphatidylethanolamine (didodecanoyl, n-C12:0) -> 2-Acyl-sn-glycero-3-phosphoethanolamine (n-C12:0) + Dodecanoate (n-C12:0) + H+  (periplasm)

85. Phospholipase A1 (phosphatidylethanolamine, n-C14:0) (periplasm)
   H2O + Phosphatidylethanolamine (ditetradecanoyl, n-C14:0) -> 2-Acyl-sn-glycero-3-phosphoethanolamine (n-C14:0) + H+ + Tetradecanoate (n-C14:0)  (periplasm)

86. Phospholipase A1 (phosphatidylethanolamine, n-C16:0) (periplasm), EC 3.1.1.32
   H2O + Phosphatidylethanolamine (dihexadecanoyl, n-C16:0) -> 2-Acyl-sn-glycero-3-phosphoethanolamine (n-C16:0) + H+ + Hexadecanoate (n-C16:0)  (periplasm)

87. Phospholipase A1 (phosphatidylethanolamine, n-C16:1) (periplasm)
   H2O + Phosphatidylethanolamine (dihexadec-9enoyl, n-C16:1) -> 2-Acyl-sn-glycero-3-phosphoethanolamine (n-C16:1) + H+ + Hexadecenoate (n-C16:1)  (periplasm)

88. Phospholipase A1 (phosphatidylethanolamine, n-C18:1) (periplasm)
   H2O + Phosphatidylethanolamine (dioctadec-11-enoyl, n-C18:1) -> 2-Acyl-sn-glycero-3-phosphoethanolamine (n-C18:1) + H+ + Octadecenoate (n-C18:1)  (periplasm)

89. Phospholipase A2 (phosphatidate, n-C16:0) (periplasm), EC 3.1.1.4
   H2O + 1,2-dihexadecanoyl-sn-glycerol 3-phosphate -> 1-hexadecanoyl-sn-glycerol 3-phosphate + H+ + Hexadecanoate (n-C16:0)  (periplasm)

90. Lysophospholipase L1 (2-acylglycerophosphotidate, n-C16:0) (periplasm), EC 3.1.1.5
   1-hexadecanoyl-sn-glycerol 3-phosphate + H2O -> Glycerol 3-phosphate + H+ + Hexadecanoate (n-C16:0)  (periplasm)

91. Phospholipase A2 (phosphatidylethanolamine, n-C18:0) (periplasm)
   H2O + Phosphatidylethanolamine (dioctadecanoyl, n-C18:0) -> 1-Acyl-sn-glycero-3-phosphoethanolamine (n-C18:0) + H+ + Octadecanoate (n-C18:0)  (periplasm)

92. Lysophospholipase L1 (2-acylglycerophosphoethanolamine, n-C18:0) (periplasm)
   1-Acyl-sn-glycero-3-phosphoethanolamine (n-C18:0) + H2O -> Sn-Glycero-3-phosphoethanolamine + H+ + Octadecanoate (n-C18:0)  (periplasm)

Genes: WP_057822994.1, WP_057822992.1, WP_014386900.1, WP_057823951.1, WP_057823096.1, WP_083479075.1, WP_057824390.1, WP_057825774.1, WP_057823703.1, WP_083479100.1